A KEGG organism pathway
Organism: Shinella sumterensis (Prokaryotes > Bacteria > Alphaproteobacteria > Shinella)
The steps and any description are KEGG's general ones. This genome's genes are matched to them by orthology.

[Reactions]
  L-Methionine => S-Adenosyl-L-methionine. Orthophosphate + Diphosphate + S-Adenosyl-L-methionine <=> ATP + L-Methionine + H2O (R00177, EC 2.5.1.6). Catalysed by S-adenosylmethionine synthetase: metK (Q9314_09180).
  cis-beta-D-Glucosyl-2-hydroxycinnamate => cis-2-Hydroxycinnamate. cis-beta-D-Glucosyl-2-hydroxycinnamate + H2O <=> cis-2-Hydroxycinnamate + D-Glucose (R04998, EC 3.2.1.21). Catalysed by beta-glucosidase: Q9314_24355; beta-glucosidase: Q9314_14370.
  3-Dehydroshikimate => 3,5-Dehydroshikimate. 3-Dehydroshikimate + NADP+ <=> 3,5-Dehydroshikimate + NADPH + H+ (R12885, EC 1.1.1.25). Catalysed by shikimate dehydrogenase: Q9314_10590.

The pathway described above: Biosynthesis of various plant secondary metabolites - Shinella sumterensis
KEGG pathway ssum00999
Class: Metabolism > Biosynthesis of other secondary metabolites
